Carbohydrate-active enzymes of one genome, by CAZy family (locus or protein name [GenBank protein]).
Glycoside Hydrolases (GH) in 37 proteins; GlycosylTransferases (GT) in 48 proteins; Carbohydrate Esterases (CE) in 3 proteins; Carbohydrate-Binding Modules (CBM) in 5 proteins

GH3 (2): LV563_06505 (BglX) [WEQ60143.1]; LV563_07230 [WEQ57719.1]
GH8 (1): LV563_06535 (BcsZ) [WEQ60149.1]
GH13 (1): LV563_02350 (TreY) [WEQ59413.1]
GH15 (1): LV563_02375 [WEQ59418.1]
GH20 (3): LV563_03935 [WEQ60295.1]; LV563_03885 [WEQ59682.1]; LV563_02775 [WEQ59489.1]
GH23 (6): LV563_12610 [WEQ58660.1]; LV563_01805 [WEQ59315.1]; LV563_02885 [WEQ59511.1]; LV563_07225 [WEQ60358.1]; LV563_10430 [WEQ58275.1]; LV563_12255 [WEQ58604.1]
GH24 (1): LV563_05320 [WEQ59940.1]
GH27 (1): LV563_02745 [WEQ59483.1]
GH37 (1): LV563_09100 (TreF) [WEQ60384.1]
GH76 (1): LV563_10780 [WEQ58339.1]
GH77 (1): LV563_02345 (MalQ) [WEQ59412.1]
GH89 (1): LV563_02750 [WEQ59484.1]
GH92 (2): LV563_03170 [WEQ59561.1]; LV563_10740 [WEQ58331.1]
GH102 (1): LV563_05835 [WEQ60029.1]
GH103 (1): LV563_01135 [WEQ59202.1]
GH144 (1): LV563_04200 [WEQ59741.1]
GH171 (1): LV563_03930 [WEQ59691.1]
GH186 (1): LV563_08350 [WEQ57908.1]
GHnc (3): LV563_15030 [WEQ60527.1]; LV563_14750 [WEQ60580.1]; LV563_10900 [WEQ58360.1]
GT2 (9): LV563_04140 [WEQ59730.1]; LV563_06525 (BcsaB) [WEQ60147.1]; LV563_03195 (BcsaB) [WEQ59566.1]; LV563_09750 [WEQ60392.1]; LV563_11425 (BcsaB) [WEQ60423.1]; LV563_00820 [WEQ59148.1]; LV563_08345 (MdoH) [WEQ60371.1]; LV563_09985 [WEQ58198.1]; LV563_09340 [WEQ58083.1]
GT2+GT4 (2): LV563_09845 [WEQ58174.1]; LV563_08540 [WEQ57943.1]
GT2+GTnc (2): LV563_09350 [WEQ58085.1]; LV563_09355 [WEQ58086.1]
GT4 (14): LV563_13245 [WEQ60457.1]; LV563_14365 [WEQ58965.1]; LV563_01670 [WEQ59290.1]; LV563_07100 [WEQ60353.1]; LV563_04090 [WEQ59720.1]; LV563_04125 [WEQ59727.1]; LV563_07115 [WEQ57701.1]; LV563_07180 [WEQ57712.1]; LV563_09490 [WEQ58111.1]; LV563_09685 [WEQ58146.1]; LV563_09600 [WEQ58131.1]; LV563_09670 [WEQ58143.1]; LV563_10720 [WEQ58327.1]; LV563_09690 (fragment) [WEQ58147.1]
GT4+GTnc (1): LV563_04135 [WEQ59729.1]
GT5 (1): LV563_02325 (GlgA) [WEQ59408.1]
GT9 (2): LV563_01010 [WEQ60243.1]; LV563_13255 [WEQ58769.1]
GT19 (1): LV563_00990 (LpxB) [WEQ60242.1]
GT20 (2): LV563_05440 [WEQ59958.1]; LV563_07940 [WEQ57838.1]
GT21 (1): LV563_12580 (HpnI) [WEQ60439.1]
GT28 (1): LV563_00660 (MurG) [WEQ59120.1]
GT30 (1): LV563_01435 [WEQ59252.1]
GT32 (1): LV563_02435 [WEQ59428.1]
GT51 (1): LV563_08925 [WEQ58010.1]
GT84+GH189+GH94 (1): LV563_02500 [WEQ59441.1]
GT107 (1): LV563_09610 [WEQ58133.1]
GT119 (2): LV563_06965 (RodA) [WEQ60223.1]; LV563_00665 [WEQ59121.1]
CE4 (1): LV563_05565 (PuuE) [WEQ59982.1]
CE9 (1): LV563_03890 (NagA) [WEQ59683.1]
CE11 (1): LV563_00625 (LpxC) [WEQ60497.1]
CBM48+GH13 (5): LV563_02335 (GlgX) [WEQ59410.1]; LV563_02330 (GlgB) [WEQ59409.1]; LV563_03970 (GlgX) [WEQ59697.1]; LV563_03965 (GlgB) [WEQ59696.1]; LV563_02340 (TreZ) [WEQ59411.1]

The entry described above is Novacetimonas hansenii NQ5.